Sterol Biosynthesis in Cellulophaga fucicola DSM 24786
Subsystem of EMBL GEMs Cellulophaga fucicola DSM 24786, a genome-scale metabolic model of Cellulophaga fucicola DSM 24786. It holds 3 reactions and 1 gene.
The model file names no subsystems; reactions are grouped by the subsystem or pathway that their identifiers have in BiGG, VMH, KEGG or MetaCyc, so a group may be only a fragment of its pathway.

reaction | equation | compartment | EC | gene rule | PMID
Mevalonate kinase  utp | UTP + R Mevalonate -> H+ + UDP + R 5 Phosphomevalonate | cytosol | 2.7.1.36 | - | -
Phosphomevalonate kinase | ATP + R 5 Phosphomevalonate -> ADP + R 5 Diphosphomevalonate | cytosol | 2.7.4.2 | - | -
Diphosphomevalonate decarboxylase | ATP + R 5 Diphosphomevalonate -> ADP + CO2 + Isopentenyl diphosphate + Phosphate | cytosol | 4.1.1.33 | WP_072304552.1 | -